Photosynthesis > photophosphorylation > cytochrome b6/f complex > assembly > assembly factor (HCF164)
Prasinoderma coloniale, MapMan bin assignment (PLAZA 5.0)

Identifier: 1.1.2.9.5
Parent bin: Photosynthesis > photophosphorylation > cytochrome b6/f complex > assembly

Genes assigned to this bin (1):
- PRCOL_00004254
